Glyoxylate cycle in Microbacterium pseudoresistens

Class: Carbohydrate metabolism. Proteins placed by automatic annotation (unreviewed entries).

Sub-pathway: (S)-malate from isocitrate
Step 2 of 2: malate synthase (EC 2.3.3.9). Genes: BKA02_000516 (A0A7Y9ETF8), glcB (BKA02_001564, A0A7Y9EV36)
  glyoxylate + acetyl-CoA + H2O = (S)-malate + CoA + H(+) [RHEA:18181]
